# Regulation of actin cytoskeleton - Tetraodon nigroviridis (spotted green pufferfish)
KEGG pathway tng04810
Organism: Tetraodon nigroviridis (spotted green pufferfish) (Eukaryotes > Animals > Fishes > other Teleostei)
Projected from a reference pathway through KEGG orthologs, so not all of it need apply to this organism.
Class: Cellular Processes > Cell motility

[Interactions and regulation (reference wiring, genes placed by orthology)]
- 1-Acyl-sn-glycerol 3-phosphate activates GSTEN00003648G001 [LPAR1] group (GSTEN00003648G001 [LPAR1], GSTEN00005357G001 [LPAR2], GSTEN00007299G001 [LPAR2], GSTEN00004207G001 [LPAR4]).
- GSTEN00003648G001 [LPAR1] group activates GSTEN00015763G001 [GNA12]/GSTEN00027029G001 [GNA13]/GSTEN00010504G001 [GNA13].
- GSTEN00015763G001 [GNA12]/GSTEN00027029G001 [GNA13]/GSTEN00010504G001 [GNA13] activates GSTEN00015596G001 [ARHGEF1]/GSTEN00014890G001 [ARHGEF12].
- GSTEN00015596G001 [ARHGEF1]/GSTEN00014890G001 [ARHGEF12] activates GSTEN00002215G001 [RHOA] group (GSTEN00002215G001 [RHOA], GSTEN00011459G001 [RHOA], GSTEN00027973G001 [RHOA], GSTEN00027366G001 [RHOA]).
- GSTEN00002215G001 [RHOA] group activates GSTEN00016121G001 [ROCK1]/GSTEN00016969G001 [ROCK2]/GSTEN00023147G001 [ROCK2] and GSTEN00010791G001 [DIAPH1]/GSTEN00029289G001 [DIAPH2].
- GSTEN00002215G001 [RHOA] group inhibits GSTEN00009736G001 [RAC1]/GSTEN00024153G001 [RAC1]/GSTEN00034813G001 [RAC2].
- GSTEN00009736G001 [RAC1]/GSTEN00024153G001 [RAC1]/GSTEN00034813G001 [RAC2] activates GSTEN00018653G001 [IQGAP1]/GSTEN00028690G001 [IQGAP2_3]/GSTEN00011544G001 [IQGAP2_3], GSTEN00015393G001 [BAIAP2]/GSTEN00018609G001 [BAIAP2]/GSTEN00022338G001 [BAIAP2] and GSTEN00005875G001 [PAK1] group (GSTEN00005875G001 [PAK1], GSTEN00035962G001 [PAK2], GSTEN00032714G001 [PAK2], GSTEN00013203G001 [PAK2], GSTEN00019072G001 [PAK3], GSTEN00013042G001 [PAK4], GSTEN00020286G001 [PAK5]).
- GSTEN00009736G001 [RAC1]/GSTEN00024153G001 [RAC1]/GSTEN00034813G001 [RAC2] inhibits the complex of GSTEN00018754G001 [NCKAP1]/GSTEN00027620G001 [NCKAP1] + GSTEN00020142G001 [CYFIP]/GSTEN00004812G001 [CYFIP].
- GSTEN00005875G001 [PAK1] group phosphorylates GSTEN00031269G001 [ARHGEF6]/GSTEN00025933G001 [ARHGEF7]/GSTEN00027119G001 [ARHGEF7] and GSTEN00007894G001 [LIMK1] group (GSTEN00007894G001 [LIMK1], GSTEN00007895G001 [LIMK1], GSTEN00010660G001 [LIMK1], GSTEN00004976G001 [LIMK1], GSTEN00029494G001 [LIMK2]).
- GSTEN00005875G001 [PAK1] group inhibits GSTEN00022034G001 [MYLK]/GSTEN00016215G001 [MYLK] by phosphorylation.
- GSTEN00031269G001 [ARHGEF6]/GSTEN00025933G001 [ARHGEF7]/GSTEN00027119G001 [ARHGEF7] activates GSTEN00008396G001 [GIT1] and GSTEN00009736G001 [RAC1]/GSTEN00024153G001 [RAC1]/GSTEN00034813G001 [RAC2].
- GSTEN00031269G001 [ARHGEF6]/GSTEN00025933G001 [ARHGEF7]/GSTEN00027119G001 [ARHGEF7] inhibits GSTEN00015596G001 [ARHGEF1]/GSTEN00014890G001 [ARHGEF12].
- GSTEN00008396G001 [GIT1] inhibits GSTEN00020795G001 [PXN]/GSTEN00021626G001 [PXN].
- GSTEN00022034G001 [MYLK]/GSTEN00016215G001 [MYLK] phosphorylates GSTEN00021603G001 [MYL2] group (GSTEN00021603G001 [MYL2], GSTEN00035940G001 [MYL2], GSTEN00029592G001 [MYL7], GSTEN00034636G001 [MYL9], GSTEN00031784G001 [MYL12], GSTEN00034513G001 [MYL12], GSTEN00027805G001 [MYLPF]).
- GSTEN00007894G001 [LIMK1] group inhibits GSTEN00030805G001 [CFL]/GSTEN00031213G001 [CFL] by phosphorylation.
- The complex of GSTEN00018754G001 [NCKAP1]/GSTEN00027620G001 [NCKAP1] + GSTEN00020142G001 [CYFIP]/GSTEN00004812G001 [CYFIP] inhibits GSTEN00023041G001 [WASF1].
- GSTEN00023041G001 [WASF1] activates GSTEN00005649G001 [ACTR2] group (GSTEN00005649G001 [ACTR2], GSTEN00018695G001 [ACTR2], GSTEN00033110G001 [ACTR3], GSTEN00038514G001 [ARPC1A_B], GSTEN00038515G001 [ARPC1A_B], GSTEN00015842G001 [ARPC2], GSTEN00005335G001 [ARPC3], GSTEN00027278G001 [ARPC4], GSTEN00013640G001 [ARPC4], GSTEN00033634G001 [ARPC5], GSTEN00033675G001 [ARPC5]).
- GSTEN00015393G001 [BAIAP2]/GSTEN00018609G001 [BAIAP2]/GSTEN00022338G001 [BAIAP2] activates GSTEN00031511G001 [WASF2].
- GSTEN00031511G001 [WASF2] activates GSTEN00005649G001 [ACTR2] group.
- GSTEN00016121G001 [ROCK1]/GSTEN00016969G001 [ROCK2]/GSTEN00023147G001 [ROCK2] activates GSTEN00021603G001 [MYL2] group.
- GSTEN00016121G001 [ROCK1]/GSTEN00016969G001 [ROCK2]/GSTEN00023147G001 [ROCK2] phosphorylates GSTEN00022739G001 [SLC9A1]/GSTEN00010467G001 [SLC9A1], GSTEN00001119G001 [PIP5K] group (GSTEN00001119G001 [PIP5K], GSTEN00028680G001 [PIP5K], GSTEN00032603G001 [PIP5K], GSTEN00024699G001 [PIP5K], GSTEN00028552G001 [PIP5K], GSTEN00033983G001 [PIP5K], GSTEN00004130G001 [PIP4K2], GSTEN00004131G001 [PIP4K2], GSTEN00026395G001 [PIP4K2], GSTEN00033816G001 [PIP4K2], GSTEN00015486G001 [PIP4K2], GSTEN00021750G001 [PIKFYVE], GSTEN00021751G001 [PIKFYVE]) and GSTEN00007894G001 [LIMK1] group.
- GSTEN00016121G001 [ROCK1]/GSTEN00016969G001 [ROCK2]/GSTEN00023147G001 [ROCK2] inhibits GSTEN00031983G001 [PPP1C] group (GSTEN00031983G001 [PPP1C], GSTEN00021602G001 [PPP1C], GSTEN00035052G001 [PPP1C], GSTEN00027785G001 [PPP1C], GSTEN00023629G001 [PPP1R12B], GSTEN00032501G001 [PPP1R12C]) by phosphorylation.
- GSTEN00001119G001 [PIP5K] group is linked to GSTEN00019543G001 [VCL]/GSTEN00030654G001 [VCL] and GSTEN00026683G001 [ACTN1_4]/GSTEN00012749G001 [ACTN1_4] via 1-Phosphatidyl-D-myo-inositol 4,5-bisphosphate/1-Phosphatidyl-1D-myo-inositol 3,4-bisphosphate.
- GSTEN00022739G001 [SLC9A1]/GSTEN00010467G001 [SLC9A1] activates GSTEN00030411G001 [EZR] group (GSTEN00030411G001 [EZR], GSTEN00019935G001 [EZR], GSTEN00029180G001 [RDX], GSTEN00027138G001 [RDX], GSTEN00029348G001 [MSN], GSTEN00022235G001 [MSN]).
- GSTEN00031983G001 [PPP1C] group inhibits GSTEN00021603G001 [MYL2] group by dephosphorylation.
- GSTEN00010791G001 [DIAPH1]/GSTEN00029289G001 [DIAPH2] activates GSTEN00004471G001 [PFN]/GSTEN00014951G001 [PFN]/GSTEN00007244G001 [PFN].
- GSTEN00030635G001 [CXCL12] activates GSTEN00015094G001 [CXCR4]/GSTEN00020759G001 [CXCR4].
- GSTEN00015094G001 [CXCR4]/GSTEN00020759G001 [CXCR4] activates GSTEN00015763G001 [GNA12]/GSTEN00027029G001 [GNA13]/GSTEN00010504G001 [GNA13].
- GSTEN00012553G001 [F2] activates GSTEN00028691G001 [F2R].
- GSTEN00028691G001 [F2R] activates GSTEN00015763G001 [GNA12]/GSTEN00027029G001 [GNA13]/GSTEN00010504G001 [GNA13].
- GSTEN00014675G001 [INS]/GSTEN00008749G001 [INS] activates GSTEN00025328G001 [EGFR] group (GSTEN00025328G001 [EGFR], GSTEN00025331G001 [EGFR], GSTEN00027642G001 [EGFR], GSTEN00034863G001 [FGFR1], GSTEN00025402G001 [FGFR1], GSTEN00025098G001 [FGFR2], GSTEN00023332G001 [FGFR3], GSTEN00014622G001 [FGFR4], GSTEN00032764G001 [PDGFRA], GSTEN00026578G001 [PDGFRB], GSTEN00014570G001 [PDGFRB]).
- GSTEN00025328G001 [EGFR] group activates GSTEN00018287G001 [SOS]/GSTEN00035791G001 [SOS]/GSTEN00008944G001 [SOS].
- GSTEN00018287G001 [SOS]/GSTEN00035791G001 [SOS]/GSTEN00008944G001 [SOS] activates GSTEN00003165G001 [HRAS] group (GSTEN00003165G001 [HRAS], GSTEN00021499G001 [HRAS], GSTEN00022812G001 [KRAS], GSTEN00017804G001 [RRAS2], GSTEN00014485G001 [MRAS]).
- GSTEN00003165G001 [HRAS] group activates GSTEN00020048G001 [ARAF] group (GSTEN00020048G001 [ARAF], GSTEN00013902G001 [BRAF], GSTEN00023725G001 [RAF1], GSTEN00007946G001 [MOS]), GSTEN00004055G001 [PIK3CA_B_D] group (GSTEN00004055G001 [PIK3CA_B_D], GSTEN00014961G001 [PIK3CA_B_D], GSTEN00006075G001 [PIK3CA_B_D], GSTEN00026768G001 [PIK3CA_B_D], GSTEN00028231G001 [PIK3CA_B_D], GSTEN00013008G001 [PIK3CA_B_D], GSTEN00013350G001 [PIK3R1_2_3], GSTEN00034908G001 [PIK3R1_2_3], GSTEN00019317G001 [PIK3R1_2_3], GSTEN00020914G001 [PIK3R1_2_3], GSTEN00006495G001 [PIK3R1_2_3]) and GSTEN00031269G001 [ARHGEF6].
- GSTEN00020048G001 [ARAF] group phosphorylates GSTEN00016020G001 [MAP2K1]/GSTEN00004843G001 [MAP2K2].
- GSTEN00016020G001 [MAP2K1]/GSTEN00004843G001 [MAP2K2] phosphorylates GSTEN00028566G001 [ERK]/GSTEN00021811G001 [ERK].
- GSTEN00028566G001 [ERK]/GSTEN00021811G001 [ERK] inhibits GSTEN00016121G001 [ROCK1]/GSTEN00016969G001 [ROCK2]/GSTEN00023147G001 [ROCK2] by phosphorylation.
- GSTEN00031269G001 [ARHGEF6] activates GSTEN00009736G001 [RAC1]/GSTEN00024153G001 [RAC1]/GSTEN00034813G001 [RAC2].
- GSTEN00024402G001 [EGF] group (GSTEN00024402G001 [EGF], GSTEN00017026G001 [FGF1], GSTEN00033767G001 [FGF1], GSTEN00024480G001 [FGF2], GSTEN00030976G001 [FGF], GSTEN00005561G001 [FGF], GSTEN00005197G001 [FGF], GSTEN00021543G001 [FGF], GSTEN00012081G001 [FGF], GSTEN00005377G001 [FGF], GSTEN00020123G001 [FGF], GSTEN00016775G001 [FGF], GSTEN00017034G001 [FGF], GSTEN00019182G001 [FGF], GSTEN00024466G001 [FGF], GSTEN00029595G001 [FGF], GSTEN00035824G001 [FGF], GSTEN00026526G001 [FGF], GSTEN00017348G001 [FGF], GSTEN00021542G001 [FGF23], GSTEN00016774G001 [FGF23], GSTEN00034853G001 [PDGFA], GSTEN00033366G001 [PDGFA], GSTEN00034840G001 [PDGFB], GSTEN00024421G001 [PDGFC_D], GSTEN00009365G001 [PDGFC_D]) activates GSTEN00025328G001 [EGFR] group.
- GSTEN00031621G001 [FN1] activates GSTEN00014462G001 [ITGA1] group (GSTEN00014462G001 [ITGA1], GSTEN00029598G001 [ITGA2], GSTEN00024112G001 [ITGA3], GSTEN00005396G001 [ITGA4], GSTEN00023558G001 [ITGA5], GSTEN00007454G001 [ITGA5], GSTEN00029239G001 [ITGA6], GSTEN00031433G001 [ITGA6], GSTEN00020949G001 [ITGA6], GSTEN00027615G001 [ITGA7], GSTEN00034070G001 [ITGA8], GSTEN00036565G001 [ITGA10], GSTEN00036630G001 [ITGA10], GSTEN00003736G001 [ITGA11], GSTEN00018128G001 [ITGA11], GSTEN00035882G001 [ITGAV], GSTEN00016578G001 [ITGB1], GSTEN00015212G001 [ITGB1], GSTEN00012833G001 [ITGB2], GSTEN00022070G001 [ITGB3], GSTEN00021802G001 [ITGB3], GSTEN00021715G001 [ITGB4], GSTEN00021756G001 [ITGB5], GSTEN00018000G001 [ITGB6]).
- GSTEN00014462G001 [ITGA1] group activates GSTEN00033858G001 [SRC]/GSTEN00036856G001 [SRC] and the complex of GSTEN00002679G001 [CRK] group (GSTEN00002679G001 [CRK], GSTEN00002027G001 [CRK], GSTEN00026698G001 [CRK], GSTEN00011655G001 [CRK]) + GSTEN00005088G001 [BCAR1] + GSTEN00018300G001 [PTK2].
- GSTEN00033858G001 [SRC]/GSTEN00036856G001 [SRC] phosphorylates GSTEN00014827G001 [ARHGAP35]/GSTEN00022182G001 [ARHGAP35].
- GSTEN00014827G001 [ARHGAP35]/GSTEN00022182G001 [ARHGAP35] inhibits GSTEN00002215G001 [RHOA] group.
- The complex of GSTEN00002679G001 [CRK] group + GSTEN00005088G001 [BCAR1] + GSTEN00018300G001 [PTK2] activates GSTEN00019642G001 [DOCK1]/GSTEN00019645G001 [DOCK1].
- GSTEN00019642G001 [DOCK1]/GSTEN00019645G001 [DOCK1] activates GSTEN00009736G001 [RAC1]/GSTEN00024153G001 [RAC1]/GSTEN00034813G001 [RAC2].
- Acetylcholine activates GSTEN00032031G001 [BDKRB2] group (GSTEN00032031G001 [BDKRB2], GSTEN00021520G001 [CHRM2], GSTEN00022775G001 [CHRM2], GSTEN00025705G001 [CHRM4], GSTEN00027047G001 [CHRM4], GSTEN00032378G001 [CHRM5], GSTEN00022981G001 [CHRM5]).
- GSTEN00032031G001 [BDKRB2] group activates GSTEN00013392G001 [GNG12].
- GSTEN00013392G001 [GNG12] activates GSTEN00033280G001 [FGD3] and GSTEN00005875G001 [PAK1] group.
- GSTEN00033280G001 [FGD3] activates GSTEN00023599G001 [CDC42]/GSTEN00004992G001 [CDC42]/GSTEN00014160G001 [CDC42].
- GSTEN00023599G001 [CDC42]/GSTEN00004992G001 [CDC42]/GSTEN00014160G001 [CDC42] activates GSTEN00005875G001 [PAK1] group, GSTEN00018653G001 [IQGAP1]/GSTEN00028690G001 [IQGAP2_3]/GSTEN00011544G001 [IQGAP2_3] and GSTEN00034221G001 [WASL]/GSTEN00034222G001 [WASL]/GSTEN00019699G001 [WASL].
- GSTEN00034221G001 [WASL]/GSTEN00034222G001 [WASL]/GSTEN00019699G001 [WASL] activates GSTEN00005649G001 [ACTR2] group.
- GSTEN00013007G001 [KNG] activates GSTEN00032031G001 [BDKRB2] group.
- GSTEN00010762G001 [C5] group (GSTEN00010762G001 [C5], GSTEN00008875G001 [C7], GSTEN00009078G001 [C7], GSTEN00015040G001 [C8A], GSTEN00015039G001 [C8B], GSTEN00015481G001 [C8G], GSTEN00025162G001 [C9]) activates GSTEN00003798G001 [AKT] group (GSTEN00003798G001 [AKT], GSTEN00016324G001 [AKT], GSTEN00009507G001 [AKT], GSTEN00007800G001 [AKT]).
- GSTEN00003798G001 [AKT] group activates GSTEN00017077G001 [RGCC] by phosphorylation.
- GSTEN00017077G001 [RGCC] activates GSTEN00002215G001 [RHOA] group.
- GSTEN00027713G001 [VAV] group (GSTEN00027713G001 [VAV], GSTEN00033073G001 [VAV], GSTEN00015741G001 [VAV], GSTEN00035110G001 [VAV], GSTEN00018899G001 [TIAM1], GSTEN00035201G001 [TIAM1]) is linked to GSTEN00004055G001 [PIK3CA_B_D] group via Phosphatidylinositol-3,4,5-trisphosphate.
- GSTEN00027713G001 [VAV] group activates GSTEN00009736G001 [RAC1]/GSTEN00024153G001 [RAC1]/GSTEN00034813G001 [RAC2].
- GSTEN00008284G001 [APC]/GSTEN00024781G001 [APC] activates GSTEN00023862G001 [ARHGEF4_29].
- GSTEN00023862G001 [ARHGEF4_29] activates GSTEN00009736G001 [RAC1]/GSTEN00024153G001 [RAC1]/GSTEN00034813G001 [RAC2].
- GSTEN00013465G001 [ACTB_G1]/GSTEN00034905G001 [ACTB_G1]/GSTEN00015745G001 [ACTB_G1] binds GSTEN00005649G001 [ACTR2] group.
- GSTEN00013465G001 [ACTB_G1]/GSTEN00034905G001 [ACTB_G1]/GSTEN00015745G001 [ACTB_G1] binds GSTEN00030805G001 [CFL]/GSTEN00031213G001 [CFL], GSTEN00004471G001 [PFN]/GSTEN00014951G001 [PFN]/GSTEN00007244G001 [PFN] and GSTEN00031637G001 [TMSB4].
- GSTEN00029986G001 [SSH] group (GSTEN00029986G001 [SSH], GSTEN00017267G001 [SSH], GSTEN00026562G001 [SSH], GSTEN00029508G001 [SSH]) dephosphorylates GSTEN00030805G001 [CFL]/GSTEN00031213G001 [CFL].
- GSTEN00007249G001 [MYH9s]/GSTEN00032517G001 [MYH9s] binds GSTEN00013465G001 [ACTB_G1]/GSTEN00034905G001 [ACTB_G1]/GSTEN00015745G001 [ACTB_G1] and GSTEN00021603G001 [MYL2] group.
- GSTEN00019543G001 [VCL]/GSTEN00030654G001 [VCL] is linked to GSTEN00001119G001 [PIP5K] group via 1-Phosphatidyl-D-myo-inositol 4,5-bisphosphate/1-Phosphatidyl-1D-myo-inositol 3,4-bisphosphate.
- GSTEN00001119G001 [PIP5K] group inhibits GSTEN00013390G001 [GSN]/GSTEN00009386G001 [GSN]/GSTEN00003405G001 [GSN].

[Genes]
- GSTEN00003648G001: unnamed protein product [K04289]
- GSTEN00005357G001: unnamed protein product [K04291]
- GSTEN00007299G001: unnamed protein product [K04291]
- GSTEN00004207G001: unnamed protein product [K04275]
- GSTEN00030635G001: unnamed protein product [K10031]
- GSTEN00015094G001: unnamed protein product [K04189]
- GSTEN00020759G001: unnamed protein product [K04189]
- GSTEN00012553G001: unnamed protein product [K01313; EC 3.4.21.5]
- GSTEN00028691G001: unnamed protein product [K03914]
- GSTEN00014675G001: unnamed protein product [K04526]
- GSTEN00008749G001: unnamed protein product [K04526]
- GSTEN00024402G001: unnamed protein product [K04357]
- GSTEN00017026G001: unnamed protein product [K18496]
- GSTEN00033767G001: unnamed protein product [K18496]
- GSTEN00024480G001: unnamed protein product [K18497]
- GSTEN00030976G001: unnamed protein product [K04358]
- GSTEN00005561G001: unnamed protein product [K04358]
- GSTEN00005197G001: unnamed protein product [K04358]
- GSTEN00021543G001: unnamed protein product [K04358]
- GSTEN00012081G001: unnamed protein product [K04358]
- GSTEN00005377G001: unnamed protein product [K04358]
- GSTEN00020123G001: unnamed protein product [K04358]
- GSTEN00016775G001: unnamed protein product [K04358]
- GSTEN00017034G001: unnamed protein product [K04358]
- GSTEN00019182G001: unnamed protein product [K04358]
- GSTEN00024466G001: unnamed protein product [K04358]
- GSTEN00029595G001: unnamed protein product [K04358]
- GSTEN00035824G001: unnamed protein product [K04358]
- GSTEN00026526G001: unnamed protein product [K04358]
- GSTEN00017348G001: unnamed protein product [K04358]
- GSTEN00021542G001: unnamed protein product [K22428]
- GSTEN00016774G001: unnamed protein product [K22428]
- GSTEN00034853G001: unnamed protein product [K04359]
- GSTEN00033366G001: unnamed protein product [K04359]
- GSTEN00034840G001: unnamed protein product [K17386]
- GSTEN00024421G001: unnamed protein product [K05450]
- GSTEN00009365G001: unnamed protein product [K05450]
- GSTEN00025328G001: unnamed protein product [K04361; EC 2.7.10.1]
- GSTEN00025331G001: unnamed protein product [K04361; EC 2.7.10.1]
- GSTEN00027642G001: unnamed protein product [K04361; EC 2.7.10.1]
- GSTEN00034863G001: unnamed protein product [K04362; EC 2.7.10.1]
- GSTEN00025402G001: unnamed protein product [K04362; EC 2.7.10.1]
- GSTEN00025098G001: unnamed protein product [K05093; EC 2.7.10.1]
- GSTEN00023332G001: unnamed protein product [K05094; EC 2.7.10.1]
- GSTEN00014622G001: unnamed protein product [K05095; EC 2.7.10.1]
- GSTEN00032764G001: unnamed protein product [K04363; EC 2.7.10.1]
- GSTEN00026578G001: unnamed protein product [K05089; EC 2.7.10.1]
- GSTEN00014570G001: unnamed protein product [K05089; EC 2.7.10.1]
- GSTEN00031621G001: unnamed protein product [K05717]
- GSTEN00014462G001: unnamed protein product [K06480]
- GSTEN00029598G001: unnamed protein product [K06481]
- GSTEN00024112G001: unnamed protein product [K06482]
- GSTEN00005396G001: unnamed protein product [K06483]
- GSTEN00023558G001: unnamed protein product [K06484]
- GSTEN00007454G001: unnamed protein product [K06484]
- GSTEN00029239G001: unnamed protein product [K06485]
- GSTEN00031433G001: unnamed protein product [K06485]
- GSTEN00020949G001: unnamed protein product [K06485]
- GSTEN00027615G001: unnamed protein product [K06583]
- GSTEN00034070G001: unnamed protein product [K06584]
- GSTEN00036565G001: unnamed protein product [K06586]
- GSTEN00036630G001: unnamed protein product [K06586]
- GSTEN00003736G001: unnamed protein product [K06587]
- GSTEN00018128G001: unnamed protein product [K06587]
- GSTEN00035882G001: unnamed protein product [K06487]
- GSTEN00016578G001: unnamed protein product [K05719]
- GSTEN00015212G001: unnamed protein product [K05719]
- GSTEN00012833G001: unnamed protein product [K06464]
- GSTEN00022070G001: unnamed protein product [K06493]
- GSTEN00021802G001: unnamed protein product [K06493]
- GSTEN00021715G001: unnamed protein product [K06525]
- GSTEN00021756G001: unnamed protein product [K06588]
- GSTEN00018000G001: unnamed protein product [K06589]
- GSTEN00013007G001: unnamed protein product [K03898]
- GSTEN00032031G001: unnamed protein product [K03916]
- GSTEN00021520G001: unnamed protein product [K04130]
- GSTEN00022775G001: unnamed protein product [K04130]
- GSTEN00025705G001: unnamed protein product [K04132]
- GSTEN00027047G001: unnamed protein product [K04132]
- GSTEN00032378G001: unnamed protein product [K04133]
- GSTEN00022981G001: unnamed protein product [K04133]
- GSTEN00010762G001: unnamed protein product [K03994]
- GSTEN00008875G001: unnamed protein product [K03996]
- GSTEN00009078G001: unnamed protein product [K03996]
- GSTEN00015040G001: unnamed protein product [K03997]
- GSTEN00015039G001: unnamed protein product [K03998]
- GSTEN00015481G001: unnamed protein product [K03999]
- GSTEN00025162G001: unnamed protein product [K04000]
- GSTEN00015763G001: unnamed protein product [K04346]
- GSTEN00027029G001: unnamed protein product [K04639]
- GSTEN00010504G001: unnamed protein product [K04639]
- GSTEN00013392G001: unnamed protein product [K04347]
- GSTEN00033280G001: unnamed protein product [K05722]
- GSTEN00018300G001: unnamed protein product [K05725; EC 2.7.10.2]
- GSTEN00005088G001: unnamed protein product [K05726]
- GSTEN00002679G001: unnamed protein product [K04438]
- GSTEN00002027G001: unnamed protein product [K04438]
- GSTEN00026698G001: unnamed protein product [K04438]
- GSTEN00011655G001: unnamed protein product [K04438]
- GSTEN00019642G001: unnamed protein product [K13708]
- GSTEN00019645G001: unnamed protein product [K13708]
- GSTEN00033858G001: unnamed protein product [K05704; EC 2.7.10.2]
- GSTEN00036856G001: unnamed protein product [K05704; EC 2.7.10.2]
- GSTEN00018287G001: unnamed protein product [K03099]
- GSTEN00035791G001: unnamed protein product [K03099]
- GSTEN00008944G001: unnamed protein product [K03099]
- GSTEN00003165G001: unnamed protein product [K02833]
- GSTEN00021499G001: unnamed protein product [K02833]
- GSTEN00022812G001: unnamed protein product [K07827]
- GSTEN00017804G001: unnamed protein product [K07830]
- GSTEN00014485G001: unnamed protein product [K07831]
- GSTEN00031269G001: unnamed protein product [K05729]
- GSTEN00004055G001: unnamed protein product [K00922; EC 2.7.1.153]
- GSTEN00014961G001: unnamed protein product [K00922; EC 2.7.1.153]
- GSTEN00006075G001: unnamed protein product [K00922; EC 2.7.1.153]
- GSTEN00026768G001: unnamed protein product [K00922; EC 2.7.1.153]
- GSTEN00028231G001: unnamed protein product [K00922; EC 2.7.1.153]
- GSTEN00013008G001: unnamed protein product [K00922; EC 2.7.1.153]
- GSTEN00013350G001: unnamed protein product [K02649]
- GSTEN00034908G001: unnamed protein product [K02649]
- GSTEN00019317G001: unnamed protein product [K02649]
- GSTEN00020914G001: unnamed protein product [K02649]
- GSTEN00006495G001: unnamed protein product [K02649]
- GSTEN00027713G001: unnamed protein product [K05730]
- GSTEN00033073G001: unnamed protein product [K05730]
- GSTEN00015741G001: unnamed protein product [K05730]
- GSTEN00035110G001: unnamed protein product [K05730]
- GSTEN00018899G001: unnamed protein product [K05731]
- GSTEN00035201G001: unnamed protein product [K05731]
- GSTEN00020048G001: unnamed protein product [K08845; EC 2.7.11.1]
- GSTEN00013902G001: unnamed protein product [K04365; EC 2.7.11.1]
- GSTEN00023725G001: unnamed protein product [K04366; EC 2.7.11.1]
- GSTEN00007946G001: unnamed protein product [K04367; EC 2.7.11.1]
- GSTEN00016020G001: unnamed protein product [K04368; EC 2.7.12.2]
- GSTEN00004843G001: unnamed protein product [K04369; EC 2.7.12.2]
- GSTEN00028566G001: unnamed protein product [K04371; EC 2.7.11.24]
- GSTEN00021811G001: unnamed protein product [K04371; EC 2.7.11.24]
- GSTEN00003798G001: unnamed protein product [K04456; EC 2.7.11.1]
- GSTEN00016324G001: unnamed protein product [K04456; EC 2.7.11.1]
- GSTEN00009507G001: unnamed protein product [K04456; EC 2.7.11.1]
- GSTEN00007800G001: unnamed protein product [K04456; EC 2.7.11.1]
- GSTEN00017077G001: unnamed protein product [K26108]
- GSTEN00015596G001: unnamed protein product [K12330]
- GSTEN00014890G001: unnamed protein product [K07532]
- GSTEN00014827G001: unnamed protein product [K05732]
- GSTEN00022182G001: unnamed protein product [K05732]
- GSTEN00002215G001: unnamed protein product [K04513]
- GSTEN00011459G001: unnamed protein product [K04513]
- GSTEN00027973G001: unnamed protein product [K04513]
- GSTEN00027366G001: unnamed protein product [K04513]
- GSTEN00009736G001: unnamed protein product [K04392]
- GSTEN00024153G001: unnamed protein product [K04392]
- GSTEN00034813G001: unnamed protein product [K07860]
- GSTEN00023599G001: unnamed protein product [K04393]
- GSTEN00004992G001: unnamed protein product [K04393]
- GSTEN00014160G001: unnamed protein product [K04393]
- GSTEN00005875G001: unnamed protein product [K04409; EC 2.7.11.1]
- GSTEN00035962G001: unnamed protein product [K04410; EC 2.7.11.1]
- GSTEN00032714G001: unnamed protein product [K04410; EC 2.7.11.1]
- GSTEN00013203G001: unnamed protein product [K04410; EC 2.7.11.1]
- GSTEN00019072G001: unnamed protein product [K05733; EC 2.7.11.1]
- GSTEN00013042G001: unnamed protein product [K05734; EC 2.7.11.1]
- GSTEN00020286G001: unnamed protein product [K05736; EC 2.7.11.1]
- GSTEN00025933G001: unnamed protein product [K13710]
- GSTEN00027119G001: unnamed protein product [K13710]
- GSTEN00008396G001: unnamed protein product [K05737]
- GSTEN00016121G001: unnamed protein product [K04514; EC 2.7.11.39]
- GSTEN00016969G001: unnamed protein product [K17388; EC 2.7.11.39]
- GSTEN00023147G001: unnamed protein product [K17388; EC 2.7.11.39]
- GSTEN00022034G001: unnamed protein product [K00907; EC 2.7.11.18]
- GSTEN00016215G001: unnamed protein product [K00907; EC 2.7.11.18]
- GSTEN00031983G001: unnamed protein product [K06269; EC 3.1.3.16]
- GSTEN00021602G001: unnamed protein product [K06269; EC 3.1.3.16]
- GSTEN00035052G001: unnamed protein product [K06269; EC 3.1.3.16]
- GSTEN00027785G001: unnamed protein product [K06269; EC 3.1.3.16]
- GSTEN00023629G001: unnamed protein product [K12329]
- GSTEN00032501G001: unnamed protein product [K17457]
- GSTEN00021603G001: unnamed protein product [K10351]
- GSTEN00035940G001: unnamed protein product [K10351]
- GSTEN00029592G001: unnamed protein product [K12754]
- GSTEN00034636G001: unnamed protein product [K12755]
- GSTEN00031784G001: unnamed protein product [K12757]
- GSTEN00034513G001: unnamed protein product [K12757]
- GSTEN00027805G001: unnamed protein product [K12758]
- GSTEN00007249G001: unnamed protein product [K10352]
- GSTEN00032517G001: unnamed protein product [K10352]
- GSTEN00010791G001: unnamed protein product [K05740]
- GSTEN00029289G001: unnamed protein product [K05741]
- GSTEN00022739G001: unnamed protein product [K05742]
- GSTEN00010467G001: unnamed protein product [K05742]
- GSTEN00001119G001: unnamed protein product [K00889; EC 2.7.1.68]
- GSTEN00028680G001: unnamed protein product [K00889; EC 2.7.1.68]
- GSTEN00032603G001: unnamed protein product [K00889; EC 2.7.1.68]
- GSTEN00024699G001: unnamed protein product [K00889; EC 2.7.1.68]
- GSTEN00028552G001: unnamed protein product [K00889; EC 2.7.1.68]
- GSTEN00033983G001: unnamed protein product [K00889; EC 2.7.1.68]
- GSTEN00004130G001: unnamed protein product [K00920; EC 2.7.1.149]
- GSTEN00004131G001: unnamed protein product [K00920; EC 2.7.1.149]
- GSTEN00026395G001: unnamed protein product [K00920; EC 2.7.1.149]
- GSTEN00033816G001: unnamed protein product [K00920; EC 2.7.1.149]
- GSTEN00015486G001: unnamed protein product [K00920; EC 2.7.1.149]
- GSTEN00021750G001: unnamed protein product [K00921; EC 2.7.1.150]
- GSTEN00021751G001: unnamed protein product [K00921; EC 2.7.1.150]
- GSTEN00007894G001: unnamed protein product [K05743; EC 2.7.11.1]
- GSTEN00007895G001: unnamed protein product [K05743; EC 2.7.11.1]
- GSTEN00010660G001: unnamed protein product [K05743; EC 2.7.11.1]
- GSTEN00004976G001: unnamed protein product [K05743; EC 2.7.11.1]
- GSTEN00029494G001: unnamed protein product [K05744; EC 2.7.11.1]
- GSTEN00015393G001: unnamed protein product [K05627]
- GSTEN00018609G001: unnamed protein product [K05627]
- GSTEN00022338G001: unnamed protein product [K05627]
- GSTEN00034221G001: unnamed protein product [K23612]
- GSTEN00034222G001: unnamed protein product [K23612]
- GSTEN00019699G001: unnamed protein product [K23612]
- GSTEN00031511G001: unnamed protein product [K05748]
- GSTEN00020142G001: unnamed protein product [K05749]
- GSTEN00004812G001: unnamed protein product [K05749]
- GSTEN00018754G001: unnamed protein product [K05750]
- GSTEN00027620G001: unnamed protein product [K05750]
- GSTEN00023041G001: unnamed protein product [K05753]
- GSTEN00005649G001: unnamed protein product [K17260]
- GSTEN00018695G001: unnamed protein product [K17260]
- GSTEN00033110G001: unnamed protein product [K18584]
- GSTEN00038514G001: unnamed protein product [K05757]
- GSTEN00038515G001: unnamed protein product [K05757]
- GSTEN00015842G001: unnamed protein product [K05758]
- GSTEN00005335G001: unnamed protein product [K05756]
- GSTEN00027278G001: unnamed protein product [K05755]
- GSTEN00013640G001: unnamed protein product [K05755]
- GSTEN00033634G001: unnamed protein product [K05754]
- GSTEN00033675G001: unnamed protein product [K05754]
- GSTEN00013465G001: unnamed protein product [K05692]
- GSTEN00034905G001: unnamed protein product [K05692]
- GSTEN00015745G001: unnamed protein product [K05692]
- GSTEN00004471G001: unnamed protein product [K05759]
- GSTEN00014951G001: unnamed protein product [K05759]
- GSTEN00007244G001: unnamed protein product [K05759]
- GSTEN00020795G001: unnamed protein product [K05760]
- GSTEN00021626G001: unnamed protein product [K05760]
- GSTEN00030411G001: unnamed protein product [K08007]
- GSTEN00019935G001: unnamed protein product [K08007]
- GSTEN00029180G001: unnamed protein product [K05762]
- GSTEN00027138G001: unnamed protein product [K05762]
- GSTEN00029348G001: unnamed protein product [K05763]
- GSTEN00022235G001: unnamed protein product [K05763]
- GSTEN00031637G001: unnamed protein product [K05764]
- GSTEN00030805G001: unnamed protein product [K05765]
- GSTEN00031213G001: unnamed protein product [K05765]
- GSTEN00029986G001: unnamed protein product [K05766; EC 3.1.3.16, 3.1.3.48]
- GSTEN00017267G001: unnamed protein product [K05766; EC 3.1.3.16, 3.1.3.48]
- GSTEN00026562G001: unnamed protein product [K05766; EC 3.1.3.16, 3.1.3.48]
- GSTEN00029508G001: unnamed protein product [K05766; EC 3.1.3.16, 3.1.3.48]
- GSTEN00019543G001: unnamed protein product [K05700]
- GSTEN00030654G001: unnamed protein product [K05700]
- GSTEN00018653G001: unnamed protein product [K16848]
- GSTEN00028690G001: unnamed protein product [K05767]
- GSTEN00011544G001: unnamed protein product [K05767]
- GSTEN00013390G001: unnamed protein product [K05768]
- GSTEN00009386G001: unnamed protein product [K05768]
- GSTEN00003405G001: unnamed protein product [K05768]
- GSTEN00026683G001: unnamed protein product [K05699]
- GSTEN00012749G001: unnamed protein product [K05699]
- GSTEN00008284G001: unnamed protein product [K02085]
- GSTEN00024781G001: unnamed protein product [K02085]
- GSTEN00023862G001: unnamed protein product [K05769]

[Compounds on the reference map, across all species]
1-Acyl-sn-glycerol 3-phosphate; Acetylcholine; 1-Phosphatidyl-D-myo-inositol 4,5-bisphosphate; Phosphatidylinositol-3,4,5-trisphosphate; 1-Phosphatidyl-1D-myo-inositol 3,4-bisphosphate

[Related pathways]
- MAPK signaling pathway; Focal adhesion; Adherens junction
